Molybdopterin biosynthesis in Biostraticola tofi

Class: Cofactor biosynthesis. Proteins placed by automatic annotation (unreviewed entries).

Member: molybdopterin synthase (EC 2.8.1.12). Genes: EDC52_103142 (A0A4R3YXW3)
  2 [molybdopterin-synthase sulfur-carrier protein]-C-terminal-Gly-aminoethanethioate + cyclic pyranopterin phosphate + H2O = molybdopterin + 2 [molybdopterin-synthase sulfur-carrier protein]-C-terminal Gly-Gly + 2 H(+) [RHEA:26333]
Member: molybdopterin adenylyltransferase (EC 2.7.7.75). Genes: EDC52_102434 (A0A4R3Z1X8)
  molybdopterin + ATP + H(+) = adenylyl-molybdopterin + diphosphate [RHEA:31331]
Member: molybdopterin molybdotransferase (EC 2.10.1.1). Genes: EDC52_103173 (A0A4R3Z1J3)
  adenylyl-molybdopterin + molybdate = Mo-molybdopterin + AMP + H(+) [RHEA:35047]
Member: GTP 3',8-cyclase (EC 4.1.99.22). Genes: moaA (EDC52_103139, A0A4R3Z2F9)
  GTP + AH2 + S-adenosyl-L-methionine = (8S)-3',8-cyclo-7,8-dihydroguanosine 5'-triphosphate + 5'-deoxyadenosine + L-methionine + A + H(+) [RHEA:49576]
Member: cyclic pyranopterin monophosphate synthase (EC 4.6.1.17). Genes: moaC (EDC52_103140, A0A4R3YXX7)
  (8S)-3',8-cyclo-7,8-dihydroguanosine 5'-triphosphate = cyclic pyranopterin phosphate + diphosphate [RHEA:49580]
Other members. Genes: EDC52_103141 (A0A4R3YZI7)
